Pathway: Riboflavin metabolism - Streptomyces decoyicus
KEGG pathway sdw00740
Organism: Streptomyces decoyicus (Prokaryotes > Bacteria > Actinomycetota > Streptomyces)
The steps and any description are KEGG's general ones. This genome's genes are matched to them by orthology.
Class: Metabolism > Metabolism of cofactors and vitamins

Riboflavin biosynthesis, plants and bacteria, GTP => riboflavin/FMN/FAD (module M00125, partly present):
(1) GTP => 2,5-Diamino-6-(5-phospho-D-ribosylamino)pyrimidin-4(3H)-one. GTP + 4 H2O <=> Formate + 2,5-Diamino-6-(5-phospho-D-ribosylamino)pyrimidin-4(3H)-one + 2 Orthophosphate (R00425, EC 3.5.4.25). Catalysed by GTP cyclohydrolase II: ribA (K7C20_03850); 3,4-dihydroxy 2-butanone 4-phosphate synthase / GTP cyclohydrolase II: ribA (K7C20_03850), K7C20_05985.
(2) 2,5-Diamino-6-(5-phospho-D-ribosylamino)pyrimidin-4(3H)-one => 5-Amino-6-(5'-phosphoribosylamino)uracil. 2,5-Diamino-6-(5-phospho-D-ribosylamino)pyrimidin-4(3H)-one + H2O <=> 5-Amino-6-(5'-phosphoribosylamino)uracil + Ammonia (R03459, EC 3.5.4.26). Catalysed by diaminohydroxyphosphoribosylaminopyrimidine deaminase / 5-amino-6-(5-phosphoribosylamino)uracil reductase: ribD (K7C20_06000).
(3) 5-Amino-6-(5'-phosphoribosylamino)uracil => 5-Amino-6-(5'-phospho-D-ribitylamino)uracil. 5-Amino-6-(5'-phospho-D-ribitylamino)uracil + NADP+ <=> 5-Amino-6-(5'-phosphoribosylamino)uracil + NADPH + H+ (R03458, EC 1.1.1.193). Catalysed by diaminohydroxyphosphoribosylaminopyrimidine deaminase / 5-amino-6-(5-phosphoribosylamino)uracil reductase: ribD.
(4) 5-Amino-6-(5'-phospho-D-ribitylamino)uracil => 5-Amino-6-(1-D-ribitylamino)uracil. Reaction R07280. No gene is listed for this step.
(5) New starting compound: D-Ribulose 5-phosphate => L-3,4-Dihydroxybutan-2-one 4-phosphate. D-Ribulose 5-phosphate <=> L-3,4-Dihydroxybutan-2-one 4-phosphate + Formate (R07281, EC 4.1.99.12). Catalysed by 3,4-dihydroxy 2-butanone 4-phosphate synthase / GTP cyclohydrolase II: ribA, K7C20_05985.
(6) 5-Amino-6-(1-D-ribitylamino)uracil + L-3,4-Dihydroxybutan-2-one 4-phosphate => 6,7-Dimethyl-8-(D-ribityl)lumazine. 5-Amino-6-(1-D-ribitylamino)uracil + L-3,4-Dihydroxybutan-2-one 4-phosphate <=> 6,7-Dimethyl-8-(D-ribityl)lumazine + 2 H2O + Orthophosphate (R04457, EC 2.5.1.78). Catalysed by 6,7-dimethyl-8-ribityllumazine synthase: ribH (K7C20_05980).
(7) 6,7-Dimethyl-8-(D-ribityl)lumazine => Riboflavin. 2 6,7-Dimethyl-8-(D-ribityl)lumazine <=> Riboflavin + 5-Amino-6-(1-D-ribitylamino)uracil (R00066, EC 2.5.1.9). Catalysed by riboflavin synthase: K7C20_05995.
(8) Riboflavin => FMN. ATP + Riboflavin <=> ADP + FMN (R00549, EC 2.7.1.26). Catalysed by riboflavin kinase / FMN adenylyltransferase: K7C20_26900.
(9) FMN => FAD. ATP + FMN <=> Diphosphate + FAD (R00161, EC 2.7.7.2). Catalysed by riboflavin kinase / FMN adenylyltransferase: K7C20_26900.

Further reactions:
* FMN => Riboflavin. FMN + H2O <=> Riboflavin + Orthophosphate (R00548, EC 3.1.3.2). Catalysed by tartrate-resistant acid phosphatase type 5: K7C20_31310.
* Dimethylallyl phosphate + Reduced FMN => Prenylated FMNH2. Dimethylallyl phosphate + Reduced FMN <=> Prenylated FMNH2 + Orthophosphate (R11225, EC 2.5.1.129). Catalysed by flavin prenyltransferase: K7C20_17120.
* FMN => Reduced FMN. Reduced FMN + NADP+ <=> FMN + NADPH + H+ (R05706, EC 1.5.1.38). Catalysed by FMN reductase: ssuE (K7C20_31925).
